MDP0000166889 targets
Malus domestica, PlantRegMap

Method: promoter scan with the factor's binding motif, no further support

Genes with the motif in their promoter (799):
MDP0000215936 MDP0000234849 MDP0000248991 MDP0000233283 MDP0000188771 MDP0000162548 MDP0000878831 MDP0000266132 MDP0000159872 MDP0000226841 MDP0000752582 MDP0000765597 MDP0000142530 MDP0000898700 MDP0000196665 MDP0000752092 MDP0000170216 MDP0000578894 MDP0000895344 MDP0000805615 MDP0000293974 MDP0000160567 MDP0000545219 MDP0000851676 MDP0000405151
MDP0000272952 MDP0000770800 MDP0000086480 MDP0000187703 MDP0000171492 MDP0000286851 MDP0000846195 MDP0000221211 MDP0000571750 MDP0000133055 MDP0000187580 MDP0000227260 MDP0000184045 MDP0000263577 MDP0000665501 MDP0000189628 MDP0000577544 MDP0000293087 MDP0000290109 MDP0000251570 MDP0000174107 MDP0000322567 MDP0000916669 MDP0000138570 MDP0000295231
MDP0000122993 MDP0000859857 MDP0000447157 MDP0000459009 MDP0000124429 MDP0000221742 MDP0000768683 MDP0000135423 MDP0000195251 MDP0000303400 MDP0000218750 MDP0000136491 MDP0000236962 MDP0000132480 MDP0000162674 MDP0000185319 MDP0000719216 MDP0000382657 MDP0000584292 MDP0000036103 MDP0000705889 MDP0000203894 MDP0000821124 MDP0000281013 MDP0000196881
MDP0000285227 MDP0000169993 MDP0000288728 MDP0000319933 MDP0000147337 MDP0000804946 MDP0000238744 MDP0000253250 MDP0000778113 MDP0000353935 MDP0000192671 MDP0000604628 MDP0000216207 MDP0000472894 MDP0000177717 MDP0000337611 MDP0000243084 MDP0000120761 MDP0000455383 MDP0000257471 MDP0000283359 MDP0000267136 MDP0000745475 MDP0000302163 MDP0000343228
MDP0000308018 MDP0000663071 MDP0000233948 MDP0000261525 MDP0000531630 MDP0000315858 MDP0000226952 MDP0000262449 MDP0000269105 MDP0000186602 MDP0000322698 MDP0000141199 MDP0000841134 MDP0000204755 MDP0000648419 MDP0000388529 MDP0000225941 MDP0000137713 MDP0000044392 MDP0000149195 MDP0000419752 MDP0000195279 MDP0000323561 MDP0000282499 MDP0000230176
MDP0000267880 MDP0000277827 MDP0000485072 MDP0000210088 MDP0000607524 MDP0000163053 MDP0000536453 MDP0000426029 MDP0000278726 MDP0000242750 MDP0000173023 MDP0000295090 MDP0000261248 MDP0000148156 MDP0000810262 MDP0000630247 MDP0000240766 MDP0000193452 MDP0000238513 MDP0000342184 MDP0000228029 MDP0000292823 MDP0000226112 MDP0000280908 MDP0000136601
MDP0000676293 MDP0000190783 MDP0000122558 MDP0000525641 MDP0000312266 MDP0000121583 MDP0000318568 MDP0000264942 MDP0000140550 MDP0000149943 MDP0000880355 MDP0000387702 MDP0000166584 MDP0000142266 MDP0000547558 MDP0000225839 MDP0000249016 MDP0000154982 MDP0000151435 MDP0000182903 MDP0000080407 MDP0000310936 MDP0000318573 MDP0000366353 MDP0000199422
MDP0000209369 MDP0000238562 MDP0000493355 MDP0000247429 MDP0000131115 MDP0000035240 MDP0000211733 MDP0000233431 MDP0000558147 MDP0000172414 MDP0000272009 MDP0000288447 MDP0000120635 MDP0000166147 MDP0000150720 MDP0000160327 MDP0000200358 MDP0000182830 MDP0000164756 MDP0000728228 MDP0000142488 MDP0000250597 MDP0000128666 MDP0000278324 MDP0000847026
MDP0000814667 MDP0000301634 MDP0000171672 MDP0000220312 MDP0000313040 MDP0000310556 MDP0000417422 MDP0000229959 MDP0000267837 MDP0000143844 MDP0000216705 MDP0000233180 MDP0000892287 MDP0000271781 MDP0000224610 MDP0000297855 MDP0000138513 MDP0000251910 MDP0000302512 MDP0000858803 MDP0000365875 MDP0000305861 MDP0000170425 MDP0000320298 MDP0000149992
MDP0000632640 MDP0000132695 MDP0000287127 MDP0000266136 MDP0000257557 MDP0000168026 MDP0000271269 MDP0000151904 MDP0000218361 MDP0000157230 MDP0000386723 MDP0000208656 MDP0000248804 MDP0000198447 MDP0000257814 MDP0000288513 MDP0000486046 MDP0000580739 MDP0000446340 MDP0000121690 MDP0000412419 MDP0000163884 MDP0000270504 MDP0000362009 MDP0000212941
MDP0000302386 MDP0000258953 MDP0000655753 MDP0000258298 MDP0000182868 MDP0000297841 MDP0000251882 MDP0000164315 MDP0000461892 MDP0000855736 MDP0000321751 MDP0000144441 MDP0000374394 MDP0000210700 MDP0000175861 MDP0000504029 MDP0000321679 MDP0000473844 MDP0000251490 MDP0000741109 MDP0000317555 MDP0000805675 MDP0000249227 MDP0000600804 MDP0000198984
MDP0000221381 MDP0000695875 MDP0000277016 MDP0000234552 MDP0000185221 MDP0000298087 MDP0000367870 MDP0000355531 MDP0000160640 MDP0000149531 MDP0000523900 MDP0000319328 MDP0000263429 MDP0000276262 MDP0000748324 MDP0000279572 MDP0000219552 MDP0000330325 MDP0000273188 MDP0000706702 MDP0000304945 MDP0000186012 MDP0000745322 MDP0000674456 MDP0000276205
MDP0000257888 MDP0000209705 MDP0000364961 MDP0000320323 MDP0000572864 MDP0000252308 MDP0000747687 MDP0000260881 MDP0000452677 MDP0000256443 MDP0000245878 MDP0000495595 MDP0000181017 MDP0000589518 MDP0000247482 MDP0000133537 MDP0000361347 MDP0000288014 MDP0000191837 MDP0000669792 MDP0000269679 MDP0000255530 MDP0000160050 MDP0000295912 MDP0000157771
MDP0000242150 MDP0000291967 MDP0000247372 MDP0000501042 MDP0000145881 MDP0000007997 MDP0000704996 MDP0000808995 MDP0000210251 MDP0000246881 MDP0000201500 MDP0000194005 MDP0000123083 MDP0000353436 MDP0000280855 MDP0000200319 MDP0000230529 MDP0000211851 MDP0000241561 MDP0000306394 MDP0000442504 MDP0000126193 MDP0000261722 MDP0000289710 MDP0000190247
MDP0000303268 MDP0000305096 MDP0000349230 MDP0000291659 MDP0000449519 MDP0000334081 MDP0000842146 MDP0000420368 MDP0000357399 MDP0000208977 MDP0000153450 MDP0000382840 MDP0000247195 MDP0000289428 MDP0000282274 MDP0000296971 MDP0000297112 MDP0000146800 MDP0000303511 MDP0000906067 MDP0000322637 MDP0000278633 MDP0000162179 MDP0000241549 MDP0000351739
MDP0000663723 MDP0000259167 MDP0000227323 MDP0000662160 MDP0000448667 MDP0000189244 MDP0000152563 MDP0000185039 MDP0000346375 MDP0000280469 MDP0000311793 MDP0000329254 MDP0000239938 MDP0000277458 MDP0000131977 MDP0000089124 MDP0000147813 MDP0000231634 MDP0000270884 MDP0000180375 MDP0000762600 MDP0000457093 MDP0000449518 MDP0000593964 MDP0000520089
MDP0000653817 MDP0000779889 MDP0000718843 MDP0000444205 MDP0000251967 MDP0000378412 MDP0000437680 MDP0000729522 MDP0000230747 MDP0000311908 MDP0000248094 MDP0000153039 MDP0000135842 MDP0000645241 MDP0000371737 MDP0000272906 MDP0000380988 MDP0000528296 MDP0000246810 MDP0000663772 MDP0000497581 MDP0000812001 MDP0000856911 MDP0000663501 MDP0000295964
MDP0000792333 MDP0000301629 MDP0000318431 MDP0000221766 MDP0000253112 MDP0000028677 MDP0000203318 MDP0000256824 MDP0000281823 MDP0000304668 MDP0000240463 MDP0000244812 MDP0000193490 MDP0000175563 MDP0000210498 MDP0000793014 MDP0000297808 MDP0000119943 MDP0000186706 MDP0000219591 MDP0000250866 MDP0000552558 MDP0000302438 MDP0000525707 MDP0000150050
MDP0000186793 MDP0000390638 MDP0000266649 MDP0000816142 MDP0000359982 MDP0000184872 MDP0000863404 MDP0000594758 MDP0000754445 MDP0000321688 MDP0000121416 MDP0000887328 MDP0000285490 MDP0000171440 MDP0000176111 MDP0000949327 MDP0000251188 MDP0000318245 MDP0000337232 MDP0000293560 MDP0000268085 MDP0000191398 MDP0000279528 MDP0000217790 MDP0000231666
MDP0000254498 MDP0000171559 MDP0000214729 MDP0000138891 MDP0000951463 MDP0000195397 MDP0000169791 MDP0000316310 MDP0000320586 MDP0000280573 MDP0000366291 MDP0000756678 MDP0000174114 MDP0000883016 MDP0000460684 MDP0000647269 MDP0000874713 MDP0000389025 MDP0000283697 MDP0000212040 MDP0000223658 MDP0000432466 MDP0000159359 MDP0000206239 MDP0000183533
MDP0000614608 MDP0000172538 MDP0000276411 MDP0000309331 MDP0000686137 MDP0000404648 MDP0000193098 MDP0000148067 MDP0000154128 MDP0000846874 MDP0000235683 MDP0000291616 MDP0000288711 MDP0000318858 MDP0000128521 MDP0000208257 MDP0000925092 MDP0000193908 MDP0000493141 MDP0000320645 MDP0000694397 MDP0000222384 MDP0000353894 MDP0000426379 MDP0000668869
MDP0000278963 MDP0000233807 MDP0000308104 MDP0000136041 MDP0000468510 MDP0000622018 MDP0000581631 MDP0000820534 MDP0000190170 MDP0000632731 MDP0000133216 MDP0000141963 MDP0000150731 MDP0000164498 MDP0000258171 MDP0000175309 MDP0000250856 MDP0000750294 MDP0000742908 MDP0000333605 MDP0000304032 MDP0000346515 MDP0000934043 MDP0000474771 MDP0000253611
MDP0000159341 MDP0000157419 MDP0000922576 MDP0000815327 MDP0000255102 MDP0000186009 MDP0000247661 MDP0000385217 MDP0000219454 MDP0000659220 MDP0000860850 MDP0000307313 MDP0000196332 MDP0000576390 MDP0000489279 MDP0000235028 MDP0000860593 MDP0000323123 MDP0000095336 MDP0000135002 MDP0000445589 MDP0000214483 MDP0000787842 MDP0000656078 MDP0000929798
MDP0000491198 MDP0000240567 MDP0000777332 MDP0000265616 MDP0000189848 MDP0000269578 MDP0000463119 MDP0000548495 MDP0000158160 MDP0000278649 MDP0000829290 MDP0000555456 MDP0000601086 MDP0000276836 MDP0000294430 MDP0000166536 MDP0000196056 MDP0000198665 MDP0000120627 MDP0000615109 MDP0000269019 MDP0000923780 MDP0000211849 MDP0000282782 MDP0000289917
MDP0000249450 MDP0000292206 MDP0000313066 MDP0000784035 MDP0000259294 MDP0000044656 MDP0000242400 MDP0000299312 MDP0000372896 MDP0000224439 MDP0000137948 MDP0000215164 MDP0000752365 MDP0000203256 MDP0000319656 MDP0000595652 MDP0000237605 MDP0000642690 MDP0000197035 MDP0000177202 MDP0000300540 MDP0000776552 MDP0000265214 MDP0000192207 MDP0000294525
MDP0000244138 MDP0000361342 MDP0000244771 MDP0000233007 MDP0000260265 MDP0000150088 MDP0000312680 MDP0000473967 MDP0000536398 MDP0000328534 MDP0000372482 MDP0000229362 MDP0000203215 MDP0000256669 MDP0000256668 MDP0000304937 MDP0000162465 MDP0000134702 MDP0000254895 MDP0000364685 MDP0000254000 MDP0000142296 MDP0000238657 MDP0000301760 MDP0000294847
MDP0000559226 MDP0000473750 MDP0000706828 MDP0000284257 MDP0000175636 MDP0000182331 MDP0000267282 MDP0000169578 MDP0000231700 MDP0000948507 MDP0000227147 MDP0000902543 MDP0000300320 MDP0000177732 MDP0000213803 MDP0000179040 MDP0000129515 MDP0000176782 MDP0000260015 MDP0000132293 MDP0000311735 MDP0000199499 MDP0000290153 MDP0000259468 MDP0000129203
MDP0000629515 MDP0000296113 MDP0000213624 MDP0000162619 MDP0000249901 MDP0000297103 MDP0000831145 MDP0000165833 MDP0000148258 MDP0000882199 MDP0000148927 MDP0000260801 MDP0000049091 MDP0000897919 MDP0000238949 MDP0000141081 MDP0000317886 MDP0000716576 MDP0000275260 MDP0000122149 MDP0000127183 MDP0000145557 MDP0000782882 MDP0000224518 MDP0000234798
MDP0000436206 MDP0000165936 MDP0000717757 MDP0000157869 MDP0000200820 MDP0000199988 MDP0000678327 MDP0000433547 MDP0000283910 MDP0000715817 MDP0000838621 MDP0000222720 MDP0000119905 MDP0000143364 MDP0000173380 MDP0000132747 MDP0000244857 MDP0000869666 MDP0000714185 MDP0000135823 MDP0000281844 MDP0000500737 MDP0000534271 MDP0000515005 MDP0000318233
MDP0000149850 MDP0000320521 MDP0000732058 MDP0000142085 MDP0000240895 MDP0000303626 MDP0000234344 MDP0000233843 MDP0000268526 MDP0000252892 MDP0000184877 MDP0000909697 MDP0000263063 MDP0000152152 MDP0000160479 MDP0000653200 MDP0000212372 MDP0000302947 MDP0000016671 MDP0000908812 MDP0000212684 MDP0000321131 MDP0000308999 MDP0000265643 MDP0000280679
MDP0000212813 MDP0000283911 MDP0000845007 MDP0000318035 MDP0000637622 MDP0000621864 MDP0000161123 MDP0000673681 MDP0000161739 MDP0000262738 MDP0000647348 MDP0000303379 MDP0000254861 MDP0000315531 MDP0000320463 MDP0000246701 MDP0000216026 MDP0000309757 MDP0000254082 MDP0000753360 MDP0000934357 MDP0000750102 MDP0000135502 MDP0000178054 MDP0000539269
MDP0000378039 MDP0000251164 MDP0000235302 MDP0000677445 MDP0000397540 MDP0000772373 MDP0000736369 MDP0000179084 MDP0000315172 MDP0000284136 MDP0000152515 MDP0000142786 MDP0000164736 MDP0000882577 MDP0000262998 MDP0000298707 MDP0000231687 MDP0000866236 MDP0000658829 MDP0000176260 MDP0000864163 MDP0000248702 MDP0000192506 MDP0000255696
